Pathway: Vancomycin resistance - Pseudomonas tritici
KEGG pathway ptrt01502
Organism: Pseudomonas tritici (Prokaryotes > Bacteria > other Gammaproteobacteria > Pseudomonas)
Derived from the reference map by orthology, which does not show that the pathway is active here.
Class: Human Diseases > Drug resistance: antimicrobial

Genes:
  ddlA (HU722_0004700): D-alanine--D-alanine ligase [K01921; EC 6.3.2.4]
  HU722_0005955: D-alanine--D-alanine ligase [K01921; EC 6.3.2.4]
  alr (HU722_0000030): alanine racemase [K01775; EC 5.1.1.1]
  HU722_0005925: UDP-N-acetylmuramoyl-tripeptide--D-alanyl-D-alanine ligase [K01929; EC 6.3.2.10]
  mraY (HU722_0005930): phospho-N-acetylmuramoyl-pentapeptide-transferase [K01000; EC 2.7.8.13]
  murG (HU722_0005945): undecaprenyldiphospho-muramoylpentapeptide beta-N-acetylglucosaminyltransferase [K02563; EC 2.4.1.227]
